Organism: Desulfosporosinus acididurans. Proteins placed by automatic annotation (unreviewed entries).

Member: pyridoxal 5'-phosphate synthase (glutamine hydrolyzing) (EC 4.3.3.6). Genes: pdxS (DEAC_c10810, A0A0J1FV21)
  aldehydo-D-ribose 5-phosphate + D-glyceraldehyde 3-phosphate + L-glutamine = pyridoxal 5'-phosphate + L-glutamate + phosphate + 3 H2O + H(+) [RHEA:31507]
Member: pyridoxal 5'-phosphate synthase (glutamine hydrolyzing) (EC 4.3.3.6); glutaminase (EC 3.5.1.2). Genes: pdxT (DEAC_c10820, A0A0J1FVY1)
  aldehydo-D-ribose 5-phosphate + D-glyceraldehyde 3-phosphate + L-glutamine = pyridoxal 5'-phosphate + L-glutamate + phosphate + 3 H2O + H(+) [RHEA:31507]
  L-glutamine + H2O = L-glutamate + NH4(+) [RHEA:15889]

Pathway: pyridoxal 5'-phosphate biosynthesis (cofactor biosynthesis) in Desulfosporosinus acididurans.
